# Kdm5a
Organism: Rattus norvegicus (translated from human by orthology)
Identifier: A0A8I5ZPK6

Regulation collected from pathway and interaction resources:
- Akt1 (RAC-alpha serine/threonine-protein kinase) activates Kdm5a [PhosphoSite, SIGNOR; PMID 27292631]
- Signalling regulators without a cited paper, each acts on Kdm5a: Brd2 [PhosphoPoint]
- A6HC66 induces transcription of Kdm5a [SIGNOR; PMID 32938217]
- Epas1 induces transcription of Kdm5a [SIGNOR; PMID 32938217]
- Binding partners, no direction known: Lmo2 [HPRD, Lit-BM-17; PMID 9129143]; Myc [SPIKE; PMID 17311883]; Rara [HPRD, SPIKE; PMID 11358960, 16713569]; Rb1 [DIP, ELM, HINT, HPRD, LMPID, Lit-BM-17; PMID 22615382, 8414517, 1857421, 35716663, 15949438, 7935440, 11358960]; Rbl1 [ELM, HPRD; PMID 1857421, 35716663, 7935440]; Tbp [HPRD, SPIKE; PMID 7935440, 16713569]